Organism: Halorubrum persicum. Proteins placed by automatic annotation (unreviewed entries).

Sub-pathway: D-ribose 5-phosphate from D-ribulose 5-phosphate (non-oxidative stage)
Step 1 of 1: ribose-5-phosphate isomerase (EC 5.3.1.6). Genes: rpiA (DJ69_05865, A0A2G1WKJ3)
  aldehydo-D-ribose 5-phosphate = D-ribulose 5-phosphate [RHEA:14657]

Sub-pathway: D-ribulose 5-phosphate from D-glucose 6-phosphate (oxidative stage)
Step 1 of 3: glucose-6-phosphate dehydrogenase [NAD(P)(+)] (EC 1.1.1.363). Genes: DJ69_00735 (A0A2G1WN85)
  D-glucose 6-phosphate + NAD(+) = 6-phospho-D-glucono-1,5-lactone + NADH + H(+) [RHEA:38215]

Not placed at a step:
Member: phosphogluconate dehydrogenase (NAD(+)-dependent, decarboxylating) (EC 1.1.1.343). Genes: DJ69_09665 (A0A2G1WIK6)
  6-phospho-D-gluconate + NAD(+) = D-ribulose 5-phosphate + CO2 + NADH [RHEA:33023]

Pathway: pentose phosphate pathway (carbohydrate degradation) in Halorubrum persicum.
